Protoheme biosynthesis in Rhizobium rhizogenes K84

Class: Porphyrin-containing compound metabolism. Proteins placed by automatic annotation (unreviewed entries).

Sub-pathway: protoheme from protoporphyrin-IX
Step 1 of 1: protoporphyrin ferrochelatase (EC 4.98.1.1); coproporphyrin ferrochelatase (EC 4.99.1.9). Genes: hemH (Arad_3821, B9JA64)
  heme b + 2 H(+) = protoporphyrin IX + Fe(2+) [RHEA:22584]
  Fe-coproporphyrin III + 2 H(+) = coproporphyrin III + Fe(2+) [RHEA:49572]
